MapMan bin: Multi-process regulation > Rop-GTPase regulatory system > ROP-activating protein (RopGAP)
Species: Helianthus annuus
Database: MapMan bin assignment (PLAZA 5.0)
Identifier: 27.4.2
Parent bin: Multi-process regulation > Rop-GTPase regulatory system

Genes assigned to this bin (14):
HanXRQChr06g0177721, HanXRQChr08g0229831, HanXRQChr16g0524601, HanXRQChr02g0046941, HanXRQChr05g0163471, HanXRQChr10g0277811, HanXRQChr09g0248371, HanXRQChr08g0212791, HanXRQChr17g0535291, HanXRQChr02g0053941, HanXRQChr06g0163991, HanXRQChr13g0392491, HanXRQChr04g0119961, HanXRQChr13g0397491
